# C.cajan_24591 targets

Organism: Cajanus cajan
Source: PlantRegMap
Method: promoter scan with the factor's binding motif, no further support

Genes with the motif in their promoter (294):
C.cajan_00131, C.cajan_00291, C.cajan_00795, C.cajan_00996, C.cajan_01201, C.cajan_01241, C.cajan_01875, C.cajan_02266, C.cajan_02395, C.cajan_02540, C.cajan_02695, C.cajan_02834, C.cajan_03107, C.cajan_03145, C.cajan_03512, C.cajan_03631, C.cajan_03791, C.cajan_04048, C.cajan_04288, C.cajan_04342, C.cajan_04482, C.cajan_04494, C.cajan_04512, C.cajan_04523, C.cajan_04621,
C.cajan_04817, C.cajan_04845, C.cajan_04971, C.cajan_05043, C.cajan_05310, C.cajan_05327, C.cajan_05447, C.cajan_05571, C.cajan_05614, C.cajan_05726, C.cajan_05904, C.cajan_05956, C.cajan_06156, C.cajan_06567, C.cajan_06981, C.cajan_07041, C.cajan_07197, C.cajan_07425, C.cajan_07466, C.cajan_07663, C.cajan_07666, C.cajan_07734, C.cajan_07863, C.cajan_08017, C.cajan_08255,
C.cajan_08458, C.cajan_08473, C.cajan_08931, C.cajan_09245, C.cajan_09348, C.cajan_10042, C.cajan_10147, C.cajan_10380, C.cajan_10520, C.cajan_10633, C.cajan_10865, C.cajan_11109, C.cajan_11114, C.cajan_11116, C.cajan_11125, C.cajan_11128, C.cajan_11252, C.cajan_11288, C.cajan_11617, C.cajan_11679, C.cajan_12283, C.cajan_12329, C.cajan_12628, C.cajan_12707, C.cajan_12801,
C.cajan_12815, C.cajan_12990, C.cajan_13090, C.cajan_13163, C.cajan_13246, C.cajan_13653, C.cajan_13692, C.cajan_13709, C.cajan_14174, C.cajan_14307, C.cajan_14581, C.cajan_14649, C.cajan_14774, C.cajan_14881, C.cajan_14911, C.cajan_14950, C.cajan_15587, C.cajan_15697, C.cajan_15832, C.cajan_15864, C.cajan_15928, C.cajan_15980, C.cajan_16206, C.cajan_16233, C.cajan_16389,
C.cajan_16460, C.cajan_16486, C.cajan_16560, C.cajan_16566, C.cajan_16623, C.cajan_16724, C.cajan_16758, C.cajan_16761, C.cajan_17609, C.cajan_18235, C.cajan_18338, C.cajan_18499, C.cajan_18685, C.cajan_18705, C.cajan_18790, C.cajan_18812, C.cajan_18843, C.cajan_19051, C.cajan_19178, C.cajan_19393, C.cajan_19426, C.cajan_19797, C.cajan_19822, C.cajan_20003, C.cajan_20071,
C.cajan_20144, C.cajan_20204, C.cajan_20298, C.cajan_20315, C.cajan_20323, C.cajan_20987, C.cajan_21083, C.cajan_21085, C.cajan_21159, C.cajan_21589, C.cajan_21716, C.cajan_21766, C.cajan_22318, C.cajan_22378, C.cajan_22383, C.cajan_22697, C.cajan_22902, C.cajan_23073, C.cajan_23293, C.cajan_23563, C.cajan_23564, C.cajan_24420, C.cajan_24525, C.cajan_24540, C.cajan_24795,
C.cajan_24844, C.cajan_24901, C.cajan_24945, C.cajan_25243, C.cajan_25347, C.cajan_25602, C.cajan_25769, C.cajan_25776, C.cajan_26114, C.cajan_26216, C.cajan_26241, C.cajan_26285, C.cajan_26367, C.cajan_26506, C.cajan_26822, C.cajan_26927, C.cajan_27059, C.cajan_27231, C.cajan_27253, C.cajan_27309, C.cajan_27635, C.cajan_27702, C.cajan_28177, C.cajan_28474, C.cajan_28499,
C.cajan_28501, C.cajan_28819, C.cajan_28926, C.cajan_28929, C.cajan_29012, C.cajan_29043, C.cajan_29348, C.cajan_29417, C.cajan_29763, C.cajan_29854, C.cajan_29940, C.cajan_29949, C.cajan_30162, C.cajan_30167, C.cajan_30290, C.cajan_30537, C.cajan_30765, C.cajan_31024, C.cajan_31135, C.cajan_31240, C.cajan_31834, C.cajan_31920, C.cajan_32039, C.cajan_32511, C.cajan_32608,
C.cajan_33401, C.cajan_33534, C.cajan_33601, C.cajan_33991, C.cajan_34043, C.cajan_34235, C.cajan_34340, C.cajan_34425, C.cajan_34481, C.cajan_34498, C.cajan_34927, C.cajan_34942, C.cajan_35052, C.cajan_35271, C.cajan_35279, C.cajan_35296, C.cajan_35670, C.cajan_35953, C.cajan_36034, C.cajan_36132, C.cajan_36428, C.cajan_36430, C.cajan_36565, C.cajan_36916, C.cajan_36996,
C.cajan_37162, C.cajan_37207, C.cajan_37285, C.cajan_37407, C.cajan_37568, C.cajan_37968, C.cajan_38178, C.cajan_38497, C.cajan_38547, C.cajan_38690, C.cajan_38785, C.cajan_38951, C.cajan_39386, C.cajan_39495, C.cajan_39509, C.cajan_39884, C.cajan_39972, C.cajan_40402, C.cajan_40432, C.cajan_40590, C.cajan_41209, C.cajan_41245, C.cajan_41444, C.cajan_41593, C.cajan_42131,
C.cajan_42396, C.cajan_42508, C.cajan_42719, C.cajan_42748, C.cajan_42925, C.cajan_42959, C.cajan_43039, C.cajan_43154, C.cajan_43272, C.cajan_43280, C.cajan_43333, C.cajan_43728, C.cajan_43854, C.cajan_43919, C.cajan_43969, C.cajan_44118, C.cajan_44306, C.cajan_44371, C.cajan_44499, C.cajan_44872, C.cajan_45086, C.cajan_45130, C.cajan_45354, C.cajan_45360, C.cajan_45639,
C.cajan_45673, C.cajan_45694, C.cajan_46053, C.cajan_46222, C.cajan_46249, C.cajan_46577, C.cajan_46782, C.cajan_46892, C.cajan_47583, C.cajan_47663, C.cajan_47720, C.cajan_47792, C.cajan_47857, C.cajan_47864, C.cajan_48189, C.cajan_48236, C.cajan_48279, C.cajan_48534, C.cajan_48617
